Fatty acid beta-oxidation in Paraburkholderia phytofirmans OLGA172

Class: Lipid metabolism. Proteins placed by automatic annotation (unreviewed entries).

Member: long-chain-acyl-CoA dehydrogenase (EC 1.3.8.8); medium-chain acyl-CoA dehydrogenase (EC 1.3.8.7). Genes: AYM40_08265 (A0A160FJD4)
  a long-chain 2,3-saturated fatty acyl-CoA + oxidized [electron-transfer flavoprotein] + H(+) = a long-chain (2E)-enoyl-CoA + reduced [electron-transfer flavoprotein] [RHEA:17721]
  a medium-chain 2,3-saturated fatty acyl-CoA + oxidized [electron-transfer flavoprotein] + H(+) = a medium-chain (2E)-enoyl-CoA + reduced [electron-transfer flavoprotein] [RHEA:14477]
Member: 3-hydroxyacyl-CoA dehydrogenase (EC 1.1.1.35). Genes: AYM40_02030 (A0A160FGR3), AYM40_10980 (A0A160FKN4), AYM40_13895 (A0A160FLN7), AYM40_26345 (A0A160FS06)
  a (3S)-3-hydroxyacyl-CoA + NAD(+) = a 3-oxoacyl-CoA + NADH + H(+) [RHEA:22432]
Other members. Genes: AYM40_07785 (A0A160FIY0)
